Phosphatidylinositol signaling system - Saccharomycodes ludwigii
KEGG pathway slud04070
Organism: Saccharomycodes ludwigii (Eukaryotes > Fungi > Ascomycetes > Saccharomycetes)
Derived from the reference map by orthology, which does not show that the pathway is active here.
Class: Environmental Information Processing > Signal transduction

[Reactions]
myo-Inositol + CDP-diacylglycerol => 1-Phosphatidyl-D-myo-inositol. CDP-diacylglycerol + myo-Inositol <=> CMP + 1-Phosphatidyl-D-myo-inositol (R01802, EC 2.7.8.11). Catalysed by CDP-diacylglycerol--inositol 3-phosphatidyltransferase: SCDLUD_002341.
Phosphatidate => CDP-diacylglycerol. CTP + Phosphatidate <=> Diphosphate + CDP-diacylglycerol (R01799, EC 2.7.7.41). Catalysed by phosphatidate cytidylyltransferase: SCDLUD_002549.
1-Phosphatidyl-D-myo-inositol => 1-Phosphatidyl-1D-myo-inositol 4-phosphate. ATP + 1-Phosphatidyl-D-myo-inositol <=> ADP + 1-Phosphatidyl-1D-myo-inositol 4-phosphate (R03361, EC 2.7.1.67). Catalysed by phosphatidylinositol 4-kinase A: SCDLUD_001574; phosphatidylinositol 4-kinase type 2: SCDLUD_003665; phosphatidylinositol 4-kinase B: SCDLUD_003894.
1D-myo-Inositol 1,3,4,6-tetrakisphosphate => 1D-myo-Inositol 1,3,4,5,6-pentakisphosphate. ATP + 1D-myo-Inositol 1,3,4,6-tetrakisphosphate <=> ADP + 1D-myo-Inositol 1,3,4,5,6-pentakisphosphate (R03478, EC 2.7.1.140). Catalysed by inositol-polyphosphate multikinase: SCDLUD_001815.
Phytic acid => 1-Diphosinositol pentakisphosphate. ATP + Phytic acid <=> ADP + 1-Diphosinositol pentakisphosphate (R05799, EC 2.7.4.24). Catalysed by inositol-hexakisphosphate/diphosphoinositol-pentakisphosphate 1-kinase: SCDLUD_004283.
5-PP-InsP5 => 1D-myo-Inositol 1,5-bis(diphosphate) 2,3,4,6-tetrakisphosphate. ATP + 5-PP-InsP5 <=> ADP + 1D-myo-Inositol 1,5-bis(diphosphate) 2,3,4,6-tetrakisphosphate (R08964, EC 2.7.4.24). Catalysed by inositol-hexakisphosphate/diphosphoinositol-pentakisphosphate 1-kinase: SCDLUD_004283.
1D-myo-Inositol 1,3,4,5-tetrakisphosphate => 1D-myo-Inositol 1,3,4,5,6-pentakisphosphate. ATP + 1D-myo-Inositol 1,3,4,5-tetrakisphosphate <=> ADP + 1D-myo-Inositol 1,3,4,5,6-pentakisphosphate (R10953, EC 2.7.1.151). Catalysed by inositol-polyphosphate multikinase: SCDLUD_001815.
D-myo-Inositol 1,4,5-trisphosphate => 1D-myo-Inositol 1,4,5,6-tetrakisphosphate. ATP + D-myo-Inositol 1,4,5-trisphosphate <=> ADP + 1D-myo-Inositol 1,4,5,6-tetrakisphosphate (R05800, EC 2.7.1.151). Catalysed by inositol-polyphosphate multikinase: SCDLUD_001815.
1D-myo-Inositol 1,4,5,6-tetrakisphosphate => 1D-myo-Inositol 1,3,4,5,6-pentakisphosphate. ATP + 1D-myo-Inositol 1,4,5,6-tetrakisphosphate <=> ADP + 1D-myo-Inositol 1,3,4,5,6-pentakisphosphate (R05801, EC 2.7.1.151). Catalysed by inositol-polyphosphate multikinase: SCDLUD_001815.
1-Phosphatidyl-D-myo-inositol 4,5-bisphosphate => 1-Phosphatidyl-1D-myo-inositol 4-phosphate. 1-Phosphatidyl-D-myo-inositol 4,5-bisphosphate + H2O <=> 1-Phosphatidyl-1D-myo-inositol 4-phosphate + Orthophosphate (R04404, EC 3.1.3.36). Catalysed by synaptojanin: SCDLUD_002905, SCDLUD_005161.
1-Phosphatidyl-D-myo-inositol => 1-Phosphatidyl-1D-myo-inositol 3-phosphate. ATP + 1-Phosphatidyl-D-myo-inositol <=> ADP + 1-Phosphatidyl-1D-myo-inositol 3-phosphate (R03362, EC 2.7.1.137). Catalysed by phosphatidylinositol 3-kinase: SCDLUD_001872.
Phosphatidylinositol-3,4,5-trisphosphate => 1-Phosphatidyl-1D-myo-inositol 3,4-bisphosphate. Phosphatidylinositol-3,4,5-trisphosphate + H2O <=> 1-Phosphatidyl-1D-myo-inositol 3,4-bisphosphate + Orthophosphate (R09827, EC 3.1.3.36). Catalysed by synaptojanin: SCDLUD_002905, SCDLUD_005161.
1-Phosphatidyl-1D-myo-inositol 4-phosphate => 1-Phosphatidyl-D-myo-inositol. 1-Phosphatidyl-1D-myo-inositol 4-phosphate + H2O <=> 1-Phosphatidyl-D-myo-inositol + Orthophosphate (R11680, EC 3.1.3.-). Catalysed by phosphatidylinositol 4-phosphatase: SCDLUD_002232.

[Other genes on the map]
SCDLUD_000123: hypothetical protein [K02677; EC 2.7.11.13]
